Pathway: Nitrogen metabolism - Methylococcus sp. EFPC2
KEGG pathway meef00910
Organism: Methylococcus sp. EFPC2 (Prokaryotes > Bacteria > other Gammaproteobacteria > Methylococcus)
Genes are placed on KEGG's reference pathway by orthology. The organism may not use every step.
Only part of this genome's gene assignments is listed here.
Class: Metabolism > Energy metabolism

[Assimilatory nitrate reduction, nitrate => ammonia (module M00531, complete in this genome)]
(1) Nitrate => Nitrite. Reaction R00791 or R00794 or R00796 or R00798.
(2) Nitrite => Ammonia. Ammonia + 3 NAD+ + 2 H2O <=> Nitrite + 3 NADH + 3 H+ (R00787, EC 1.7.1.4). Catalysed by nitrite reductase [NAD(P)H] small subunit: nirD (JWZ97_02090); nitrite reductase [NAD(P)H] large subunit: JWZ97_02095. Alternatively: Ammonia + 3 NADP+ + 2 H2O <=> Nitrite + 3 NADPH + 3 H+ (R00789, EC 1.7.1.4). Catalysed by nitrite reductase [NAD(P)H] small subunit: nirD; nitrite reductase [NAD(P)H] large subunit: JWZ97_02095.

[Further reactions]
- Nitrogen => Ammonia. 16 ATP + Nitrogen + 8 Reduced ferredoxin + 8 H+ + 16 H2O <=> 16 Orthophosphate + 16 ADP + 8 Oxidized ferredoxin + 2 Ammonia + Hydrogen (R05185, EC 1.18.6.1). Catalysed by nitrogenase molybdenum-iron protein alpha chain: nifD (JWZ97_19270); nitrogenase iron protein NifH: nifH (JWZ97_19265).
- Ammonia => Hydroxylamine. Ammonia + Oxygen + Ubiquinol <=> Hydroxylamine + H2O + Ubiquinone (R00148, EC 1.14.99.39). Catalysed by methane/ammonia monooxygenase subunit B: JWZ97_03610, JWZ97_16385; methane/ammonia monooxygenase subunit C: JWZ97_03600, JWZ97_06950, JWZ97_16375.
- Ammonia => L-Glutamine. ATP + L-Glutamate + Ammonia <=> ADP + Orthophosphate + L-Glutamine (R00253, EC 6.3.1.2). Catalysed by glutamine synthetase: glnA (JWZ97_11760).
- L-Glutamine => L-Glutamate. 2 L-Glutamate + 2 Oxidized ferredoxin <=> L-Glutamine + 2-Oxoglutarate + 2 Reduced ferredoxin + 2 H+ (R00021, EC 1.4.7.1). Catalysed by glutamate synthase (ferredoxin): gltB (JWZ97_07345).
- CO2 => HCO3-. HCO3- + H+ <=> CO2 + H2O (R10092, EC 4.2.1.1). Catalysed by carbonic anhydrase: JWZ97_16320.

[Other genes on the map]
- JWZ97_02110: ABC transporter substrate-binding protein [K15576]
- ntrB (JWZ97_02105): nitrate/nitrite transport system permease protein [K15577]

[Modules complete in this genome]
- Assimilatory nitrate reduction, nitrate => ammonia (M00531)
